Receptor: NMBR
Organism: Bos taurus

Ligands in cell-cell communication lists:
GRP (Gastrin-releasing peptide): listed by ConnectomeDB2025; inferred from the human pair; PMID 10545285
NMB (Neuromedin-B): listed by ConnectomeDB2025; inferred from the human pair; PMID 10454496, 7838118, 8253343, 8392057